Eukaryotic translation initiation factor 4E (EIF4E, UniProt Q2NL02)

Organism: Bos taurus

Function:
Recognizes and binds the 7-methylguanosine-containing mRNA cap during an early step in the initiation of protein synthesis and facilitates ribosome binding by inducing the unwinding of the mRNAs secondary structures. Component of the CYFIP1-EIF4E-FMR1 complex which binds to the mRNA cap and mediates translational repression. In the CYFIP1-EIF4E-FMR1 complex this subunit mediates the binding to the mRNA cap (By similarity).